Terpenoid backbone biosynthesis - Streptomyces laculatispora
KEGG pathway slai00900
Organism: Streptomyces laculatispora (Prokaryotes > Bacteria > Actinomycetota > Streptomyces)
Derived from the reference map by orthology, which does not show that the pathway is active here.
Class: Metabolism > Metabolism of terpenoids and polyketides

Terpenoids, also known as isoprenoids, are a large class of natural products consisting of isoprene (C5) units. There are two biosynthetic pathways, the mevalonate pathway and the non-mevalonate pathway or the MEP/DOXP pathway, for the terpenoid building blocks: isopentenyl diphosphate (IPP) and dimethylallyl diphosphate (DMAPP). The action of prenyltransferases then generates higher-order building blocks: geranyl diphosphate (GPP), farsenyl diphosphate (FPP), and geranylgeranyl diphosphate (GGPP), which are the precursors of monoterpenoids (C10), sesquiterpenoids (C15), and diterpenoids (C20), respectively. Condensation of these building blocks gives rise to the precursors of sterols (C30) and carotenoids (C40). The MEP/DOXP pathway is absent in higher animals and fungi, but in green plants the MEP/DOXP and mevalonate pathways co-exist in separate cellular compartments. The MEP/DOXP pathway, operating in the plastids, is responsible for the formation of essential oil monoterpenes and linalyl acetate, some sesquiterpenes, diterpenes, and carotenoids and phytol. The mevalonate pathway, operating in the cytosol, gives rise to triterpenes, sterols, and most sesquiterpenes.

[C5 isoprenoid biosynthesis, non-mevalonate pathway (module M00096, complete in this genome)]
(1) D-Glyceraldehyde 3-phosphate + Pyruvate <=> 1-Deoxy-D-xylulose 5-phosphate. Pyruvate + D-Glyceraldehyde 3-phosphate <=> 1-Deoxy-D-xylulose 5-phosphate + CO2 (R05636, EC 2.2.1.7). Catalysed by 1-deoxy-D-xylulose-5-phosphate synthase: dxs (P8A22_04055), dxs (P8A22_07935).
(2) 1-Deoxy-D-xylulose 5-phosphate => 2-C-Methyl-D-erythritol 4-phosphate. 2-C-Methyl-D-erythritol 4-phosphate + NADP+ <=> 1-Deoxy-D-xylulose 5-phosphate + NADPH + H+ (R05688, EC 1.1.1.267). Catalysed by 1-deoxy-D-xylulose-5-phosphate reductoisomerase: dxr (P8A22_10050).
(3) 2-C-Methyl-D-erythritol 4-phosphate => 4-(Cytidine 5'-diphospho)-2-C-methyl-D-erythritol. 2-C-Methyl-D-erythritol 4-phosphate + CTP <=> 4-(Cytidine 5'-diphospho)-2-C-methyl-D-erythritol + Diphosphate (R05633, EC 2.7.7.60). Catalysed by 2-C-methyl-D-erythritol 4-phosphate cytidylyltransferase: ispD (P8A22_17660).
(4) 4-(Cytidine 5'-diphospho)-2-C-methyl-D-erythritol => 2-Phospho-4-(cytidine 5'-diphospho)-2-C-methyl-D-erythritol. 4-(Cytidine 5'-diphospho)-2-C-methyl-D-erythritol + ATP <=> 2-Phospho-4-(cytidine 5'-diphospho)-2-C-methyl-D-erythritol + ADP (R05634, EC 2.7.1.148). Catalysed by 4-diphosphocytidyl-2-C-methyl-D-erythritol kinase: P8A22_23325.
(5) 2-Phospho-4-(cytidine 5'-diphospho)-2-C-methyl-D-erythritol => 2-C-Methyl-D-erythritol 2,4-cyclodiphosphate. 2-Phospho-4-(cytidine 5'-diphospho)-2-C-methyl-D-erythritol <=> 2-C-Methyl-D-erythritol 2,4-cyclodiphosphate + CMP (R05637, EC 4.6.1.12). Catalysed by 2-C-methyl-D-erythritol 2,4-cyclodiphosphate synthase: ispF (P8A22_17655).
(6) 2-C-Methyl-D-erythritol 2,4-cyclodiphosphate => 1-Hydroxy-2-methyl-2-butenyl 4-diphosphate. 2-C-Methyl-D-erythritol 2,4-cyclodiphosphate + 2 Reduced ferredoxin <=> 1-Hydroxy-2-methyl-2-butenyl 4-diphosphate + H2O + 2 Oxidized ferredoxin (R08689, EC 1.17.7.1). Catalysed by (E)-4-hydroxy-3-methylbut-2-enyl-diphosphate synthase: ispG (P8A22_04060), ispG (P8A22_10040). Alternatively: 1-Hydroxy-2-methyl-2-butenyl 4-diphosphate + H2O + Oxidized flavodoxin <=> 2-C-Methyl-D-erythritol 2,4-cyclodiphosphate + Reduced flavodoxin (R10859, EC 1.17.7.3). Catalysed by (E)-4-hydroxy-3-methylbut-2-enyl-diphosphate synthase: ispG.
(7) 1-Hydroxy-2-methyl-2-butenyl 4-diphosphate => Isopentenyl diphosphate. 1-Hydroxy-2-methyl-2-butenyl 4-diphosphate + 2 Reduced ferredoxin + 2 H+ <=> Isopentenyl diphosphate + 2 Oxidized ferredoxin + H2O (R05884, EC 1.17.7.4). Catalysed by 4-hydroxy-3-methylbut-2-en-1-yl diphosphate reductase: P8A22_13605.
(8) Isopentenyl diphosphate <=> Dimethylallyl diphosphate (R01123, EC 5.3.3.2). Catalysed by isopentenyl-diphosphate Delta-isomerase: idi (P8A22_04150).

[C10-C20 isoprenoid biosynthesis, bacteria (module M00364, complete in this genome)]
(1) Dimethylallyl diphosphate + Isopentenyl diphosphate => Geranyl diphosphate. Dimethylallyl diphosphate + Isopentenyl diphosphate <=> Diphosphate + Geranyl diphosphate (R01658, EC 2.5.1.1). Catalysed by geranylgeranyl diphosphate synthase, type I: P8A22_34525, P8A22_35170, P8A22_01870, P8A22_04080, P8A22_12540.
(2) Geranyl diphosphate + Isopentenyl diphosphate => trans,trans-Farnesyl diphosphate. Geranyl diphosphate + Isopentenyl diphosphate <=> Diphosphate + trans,trans-Farnesyl diphosphate (R02003, EC 2.5.1.10). Catalysed by geranylgeranyl diphosphate synthase, type I: P8A22_34525, P8A22_35170, P8A22_01870, P8A22_04080, P8A22_12540.
(3) trans,trans-Farnesyl diphosphate + Isopentenyl diphosphate => Geranylgeranyl diphosphate. trans,trans-Farnesyl diphosphate + Isopentenyl diphosphate <=> Diphosphate + Geranylgeranyl diphosphate (R02061, EC 2.5.1.29). Catalysed by geranylgeranyl diphosphate synthase, type I: P8A22_34525, P8A22_35170, P8A22_01870, P8A22_04080, P8A22_12540.

[Further reactions]
  Acetyl-CoA <=> Acetoacetyl-CoA. 2 Acetyl-CoA <=> CoA + Acetoacetyl-CoA (R00238, EC 2.3.1.9). Catalysed by acetyl-CoA C-acetyltransferase: P8A22_36865, P8A22_04280, P8A22_07185, P8A22_11805, P8A22_22600, P8A22_23795, P8A22_27450, P8A22_33555.
  trans-Anhydromevalonate 5-phosphate => Isopentenyl phosphate. trans-Anhydromevalonate 5-phosphate <=> Isopentenyl phosphate + CO2 (R12895, EC 4.1.1.126). Catalysed by flavin prenyltransferase: P8A22_22550.
  Geranyl diphosphate + Isopentenyl diphosphate => 2-cis,6-trans-Farnesyl diphosphate. Geranyl diphosphate + Isopentenyl diphosphate <=> 2-cis,6-trans-Farnesyl diphosphate + Diphosphate (R08528, EC 2.5.1.68). Catalysed by short-chain Z-isoprenyl diphosphate synthase: P8A22_13750.
  1-Hydroxy-2-methyl-2-butenyl 4-diphosphate => Dimethylallyl diphosphate. Dimethylallyl diphosphate + 2 Oxidized ferredoxin + H2O <=> 1-Hydroxy-2-methyl-2-butenyl 4-diphosphate + 2 Reduced ferredoxin + 2 H+ (R08210, EC 1.17.7.4). Catalysed by 4-hydroxy-3-methylbut-2-en-1-yl diphosphate reductase: P8A22_13605.
  trans,trans-Farnesyl diphosphate => di-trans,poly-cis-Undecaprenyl diphosphate. trans,trans-Farnesyl diphosphate + 8 Isopentenyl diphosphate <=> di-trans,poly-cis-Undecaprenyl diphosphate + 8 Diphosphate (R06447, EC 2.5.1.31). Catalysed by undecaprenyl diphosphate synthase: P8A22_26720.

[Compounds on the reference map, across all species]
Pyruvate; Acetyl-CoA; D-Glyceraldehyde 3-phosphate; Isopentenyl diphosphate; Dimethylallyl diphosphate; Acetoacetyl-CoA; Geranyl diphosphate; Geranylgeranyl diphosphate; (S)-3-Hydroxy-3-methylglutaryl-CoA; (R)-Mevalonate; trans,trans-Farnesyl diphosphate; (R)-5-Phosphomevalonate; (2E,6E)-Farnesol; (R)-5-Diphosphomevalonate; all-trans-Hexaprenyl diphosphate; cis-1,4-Polyisoprene; 2-trans,6-trans-Farnesal; all-trans-Nonaprenyl diphosphate; all-trans-Octaprenyl diphosphate; all-trans-Heptaprenyl diphosphate; Protein C-terminal S-farnesyl-L-cysteine; di-trans,poly-cis-Undecaprenyl diphosphate; Protein C-terminal S-farnesyl-L-cysteine methyl ester; Phytyl diphosphate; ditrans,polycis-Polyprenyl diphosphate; Polyprenol; 2-C-Methyl-D-erythritol 4-phosphate; 4-(Cytidine 5'-diphospho)-2-C-methyl-D-erythritol; 2-Phospho-4-(cytidine 5'-diphospho)-2-C-methyl-D-erythritol; 1-Deoxy-D-xylulose 5-phosphate; 2-C-Methyl-D-erythritol 2,4-cyclodiphosphate; 1-Hydroxy-2-methyl-2-butenyl 4-diphosphate; Isoprene; 2-cis,6-trans-Farnesyl diphosphate; all-trans-Decaprenyl diphosphate; trans,octacis-Decaprenyl diphosphate; Farnesylcysteine; 2-cis,6-cis-Farnesyl diphosphate; tritrans,heptacis-Undecaprenyl diphosphate; trans,polycis-Polyprenyl diphosphate; S-Farnesyl protein; trans,trans-Farnesyl phosphate; Isopentenyl phosphate; (R)-Mevalonate 3-phosphate; (R)-Mevalonate 3,5-bisphosphate; trans-Anhydromevalonate 5-phosphate

[Modules complete in this genome]
  C10-C20 isoprenoid biosynthesis, bacteria (M00364)
  C10-C20 isoprenoid biosynthesis, archaea (M00365)
  C5 isoprenoid biosynthesis, non-mevalonate pathway (M00096)

[Related pathways]
  Glycolysis / Gluconeogenesis; Ubiquinone and other terpenoid-quinone biosynthesis; Cysteine and methionine metabolism; Carotenoid biosynthesis; Sesquiterpenoid and triterpenoid biosynthesis
